Organism: Acidovorax carolinensis. Proteins placed by automatic annotation (unreviewed entries).

Sub-pathway: L-ornithine and urea from L-arginine
Step 1 of 1: arginase (EC 3.5.3.1). Genes: CBP34_18220 (A0A240U749), CBP36_17880 (A0A240UG13)
  L-arginine + H2O = urea + L-ornithine [RHEA:20569]

Pathway: urea cycle (nitrogen metabolism) in Acidovorax carolinensis.
